MapMan bin: Chromatin organisation > post-translational histone modification > histone deacetylation > HD1 histone deacetylase family > class-I histone deacetylase activities > HDA9-PWR deacetylation complex > deacetylase component HDA9
Species: Lotus japonicus
Database: MapMan bin assignment (PLAZA 5.0)
Identifier: 12.3.2.1.1.1.1
Parent bin: Chromatin organisation > post-translational histone modification > histone deacetylation > HD1 histone deacetylase family > class-I histone deacetylase activities > HDA9-PWR deacetylation complex

Genes assigned to this bin (1):
- Lj3g0006335
